Cysteine Metabolism in Pseudomonas saudimassiliensis
Subsystem of EMBL GEMs Pseudomonas saudimassiliensis, a genome-scale metabolic model of Pseudomonas saudimassiliensis. It holds 12 reactions and 17 genes.
The model file names no subsystems; reactions are grouped by the subsystem or pathway that their identifiers have in BiGG, VMH, KEGG or MetaCyc, so a group may be only a fragment of its pathway.

1. Alanyl aminopeptidase (cys-gly) (AMPTASECG), EC 3.4.13.18
   Cys-Gly + H2O → L-Cysteine + Glycine  (cytosol)
   Genes: WP_044497707.1 or WP_044498592.1 or WP_044500846.1

2. Cysteine Desulfhydrase (CYSDS), EC 4.4.1.8
   L-Cysteine + H2O → Hydrogen sulfide + Ammonium + Pyruvate  (cytosol)
   Genes: WP_044499872.1

3. Cysteine synthase (CYSS), EC 2.5.1.65
   O-Acetyl-L-serine + Hydrogen sulfide → Acetate + L-Cysteine + H+  (cytosol)
   Genes: WP_044497949.1 or WP_044499839.1

4. Cysteine desulfurase (CYSDSF)
   L-Cysteine → L-Alanine + Sulfur  (cytosol)
   Genes: WP_044498592.1

5. Sulfate adenyltransferase (SADT2), EC 2.7.7.4
   ATP + GTP + H2O + Sulfate → Adenosine 5'-phosphosulfate + GDP + Phosphate + Diphosphate  (cytosol)
   Genes: WP_044501677.1

6. Adenylyl-sulfate kinase (ADSK), EC 2.7.1.25
   Adenosine 5'-phosphosulfate + ATP → ADP + H+ + 3'-Phosphoadenylyl sulfate  (cytosol)
   Genes: WP_044498063.1

7. Phosphoadenylyl-sulfate reductase (thioredoxin) (PAPSR), EC 1.8.4.8
   3'-Phosphoadenylyl sulfate + Reduced thioredoxin → 2 H+ + Adenosine 3',5'-bisphosphate + Sulfite + Oxidized thioredoxin  (cytosol)
   Genes: WP_036989038.1 or WP_044501358.1

8. 3',5'-bisphosphate nucleotidase (BPNT), EC 3.1.3.7
   H2O + Adenosine 3',5'-bisphosphate → AMP + Phosphate  (cytosol)
   Genes: WP_044498143.1 or WP_044498660.1

9. Phosphoadenylyl-sulfate reductase (glutaredoxin) (PAPSR2), EC 1.8.4.8
   Glutaredoxin (reduced) + 3'-Phosphoadenylyl sulfate → Glutaredoxin (oxidized) + 2 H+ + Adenosine 3',5'-bisphosphate + Sulfite  (cytosol)
   Genes: WP_044498202.1 or WP_044498978.1

10. Serine O-acetyltransferase (SERAT), EC 2.3.1.30
   Acetyl-CoA + L-Serine ⇌ O-Acetyl-L-serine + CoA  (cytosol)
   Genes: WP_044498593.1 or WP_044501617.1

11. O-acetyl-L-serine sulfhydrylase (SLCYSS), EC 2.5.1.47
   O-Acetyl-L-serine + Thiosulfate → Acetate + S-Sulfo-L-cysteine  (cytosol)
   Genes: WP_044500222.1

12. S-sulfo-L-cysteine sulfite lyase (SCYSSL)
   2 Reduced glutathione + S-Sulfo-L-cysteine → L-Cysteine + Oxidized glutathione + H+ + Sulfite  (cytosol)

Genes: WP_044498063.1, WP_044497707.1, WP_044498592.1, WP_044500846.1, WP_044498143.1, WP_044498660.1, WP_044499872.1, WP_044497949.1, WP_044499839.1, WP_036989038.1, WP_044501358.1, WP_044498202.1, WP_044498978.1, WP_044501677.1, WP_044498593.1, WP_044501617.1, WP_044500222.1